Organism: Mycolicibacillus koreensis JCM 19956, genome GCF_010731835.1 (Actinomycetota); 10 of 12 orthologous groups of one pathway present.

- ModA, ABC-type molybdate transport system, periplasmic component (COG0725): G6N11_RS03975 (WP_197747598.1, 249 aa)
- ModB, ABC-type molybdate transport system, permease component (COG4149): G6N11_RS03970 (WP_197747581.1, 262 aa)
- MoaA, GTP 3',8-cyclase MoaA (COG2896; EC 4.1.99.22): G6N11_RS19045 (WP_085303097.1, 358 aa)
- MoaC, Molybdenum cofactor biosynthesis enzyme MoaC (COG0315; EC 4.6.1.17): G6N11_RS19020 (WP_085303139.1, 169 aa)
- MoaE, Molybdopterin synthase catalytic subunit MoaE (COG0314; EC 2.8.1.12): G6N11_RS19030 (WP_069391440.1, 141 aa)
- MoaD, Molybdopterin synthase sulfur carrier subunit MoaD (COG1977; EC 2.8.1.12): G6N11_RS04185 (WP_069390977.1, 96 aa), G6N11_RS19040 (WP_085303095.1, 86 aa)
- MobA, Molybdopterin-guanine dinucleotide biosynthesis protein A (COG0746; EC 2.7.7.77): G6N11_RS01570 (WP_264033516.1, 208 aa)
- ThiF, Molybdopterin biosynthesis adenylyltransferase (COG0476; EC 2.7.7.80): G6N11_RS09930 (WP_085302504.1, 392 aa)
- MoeA, Molybdopterin Mo-transferase (COG0303; EC 2.10.1.1): G6N11_RS13090 (WP_085303273.1, 400 aa), G6N11_RS19630 (WP_069391395.1, 422 aa)
- MoaB, Molybdopterin adenylyltransferase MoaB/MogA (COG0521; EC 2.7.7.75): G6N11_RS19025 (WP_085303091.1, 162 aa), G6N11_RS19600 (WP_069391389.1, 164 aa)
Not found in this genome: ModC (COG4148), MobB (COG1763)

Pathway or system: Molybdopterin biosynthesis.
